Glyoxylate and dicarboxylate metabolism in Streptomyces rimosus subsp rimosus NRRL ISP 5260
Subsystem of EMBL GEMs Streptomyces rimosus subsp rimosus NRRL ISP 5260, a genome-scale metabolic model of Streptomyces rimosus subsp rimosus NRRL ISP 5260. It holds 3 reactions and 6 genes.
The model file names no subsystems; reactions are grouped by the subsystem or pathway that their identifiers have in BiGG, VMH, KEGG or MetaCyc, so a group may be only a fragment of its pathway.

- Glycolate + O2 → Glyoxylate + Hydrogen peroxide in the cytosol. Glycolate oxidase (EC 1.1.3.15), encoded by WP_003981872.1 or WP_003987247.1.
- Glyoxylate + H2O + NAD+ → 2 H+ + NADH + Oxalate in the cytosol. Glyoxylate oxidase, encoded by WP_003984640.1 or WP_003985547.1 or WP_003985801.1.
- Glycine + H2O + O2 → Glyoxylate + Hydrogen peroxide + Ammonium in the cytosol. Glycine oxidase (EC 1.4.3.19, 1.4.3.3), encoded by WP_003984778.1.

Genes: WP_003984640.1, WP_003985547.1, WP_003985801.1, WP_003981872.1, WP_003987247.1, WP_003984778.1